Ergothioneine biosynthesis in Sphaerisporangium album

Class: Amino-acid biosynthesis. Proteins placed by automatic annotation (unreviewed entries).

Member: glutamate--cysteine ligase (EC 6.3.2.2). Genes: egtA (DQ384_29465, A0A367F8H2)
  L-cysteine + L-glutamate + ATP = gamma-L-glutamyl-L-cysteine + ADP + phosphate + H(+) [RHEA:13285]
Member: gamma-glutamyl hercynylcysteine S-oxide synthase (EC 1.14.99.50). Genes: egtB (DQ384_29460, A0A367FAG5)
  gamma-L-glutamyl-L-cysteine + hercynine + O2 = gamma-L-glutamyl-hercynylcysteine S-oxide + H2O [RHEA:42672]
Member: gamma-glutamyl hercynylcysteine S-oxide hydrolase (EC 3.5.1.118). Genes: egtC (DQ384_29455, A0A367F9F0)
  gamma-L-glutamyl-hercynylcysteine S-oxide + H2O = S-(hercyn-2-yl)-L-cysteine S-oxide + L-glutamate [RHEA:42684]
